Organism: Lotus japonicus
Source: MapMan bin assignment (PLAZA 5.0)

Genes assigned to this bin (1):
- Lj4g0006057

MapMan bin: Redox homeostasis > glutathione-based redox regulation > glutathione degradation > oxoprolinase
Identifier: 10.3.2.2
Parent bin: Redox homeostasis > glutathione-based redox regulation > glutathione degradation
